Organism: Oryctolagus cuniculus. Proteins placed by automatic annotation (unreviewed entries).

Sub-pathway: zymosterol from lanosterol
Step 5 of 6: 3beta-hydroxysteroid 3-dehydrogenase (EC 1.1.1.270); 17beta-estradiol 17-dehydrogenase (EC 1.1.1.62); 3beta-(or 20alpha)-hydroxysteroid dehydrogenase (EC 1.1.1.210). Genes: HSD17B7 (Q9BDW7)
  a 3beta-hydroxysteroid + NADP(+) = a 3-oxosteroid + NADPH + H(+) [RHEA:34787]
  3-dehydro-4alpha-methylzymosterol + NADPH + H(+) = 4alpha-methylzymosterol + NADP(+) [RHEA:36379]
  zymosterone + NADPH + H(+) = zymosterol + NADP(+) [RHEA:33459]
  5alpha-cholest-8-en-3-one + NADPH + H(+) = 5alpha-cholest-8-en-3beta-ol + NADP(+) [RHEA:46852]
  4alpha-methyl-5alpha-cholest-8-en-3-one + NADPH + H(+) = 4alpha-methyl-5alpha-cholest-8-en-3beta-ol + NADP(+) [RHEA:46832]
  17beta-estradiol + NADP(+) = estrone + NADPH + H(+) [RHEA:24616]
  4alpha-methyl-5alpha-cholest-7-en-3beta-ol + NADP(+) = 4alpha-methyl-5alpha-cholest-7-en-3-one + NADPH + H(+) [RHEA:18409]
  5alpha-androstane-3beta,17beta-diol + NADP(+) = 17beta-hydroxy-5alpha-androstan-3-one + NADPH + H(+) [RHEA:16297]
  5alpha-androstane-3alpha,17beta-diol + NADP(+) = 17beta-hydroxy-5alpha-androstan-3-one + NADPH + H(+) [RHEA:42116]

Pathway: zymosterol biosynthesis (steroid biosynthesis) in Oryctolagus cuniculus.
